Organism: Budvicia aquatica. Proteins placed by automatic annotation (unreviewed entries).

Sub-pathway: 2-hydroxy-3-oxobutyl phosphate from D-ribulose 5-phosphate
Step 1 of 1: 3,4-dihydroxy-2-butanone-4-phosphate synthase (EC 4.1.99.12). Genes: ribB (CRN84_08065, A0A2C6DG60)
  D-ribulose 5-phosphate = (2S)-2-hydroxy-3-oxobutyl phosphate + formate + H(+) [RHEA:18457]

Sub-pathway: 5-amino-6-(D-ribitylamino)uracil from GTP
Step 1 of 4: GTP cyclohydrolase II (EC 3.5.4.25). Genes: ribA (CRN84_17935, A0A2C6CWN7)
  GTP + 4 H2O = 2,5-diamino-6-hydroxy-4-(5-phosphoribosylamino)-pyrimidine + formate + 2 phosphate + 3 H(+) [RHEA:23704]
Step 2 of 4: diaminohydroxyphosphoribosylaminopyrimidine deaminase (EC 3.5.4.26); 5-amino-6-(5-phosphoribosylamino)uracil reductase (EC 1.1.1.193). Genes: ribD (CRN84_21020, A0A2C6DR03)
  2,5-diamino-6-hydroxy-4-(5-phosphoribosylamino)-pyrimidine + H2O + H(+) = 5-amino-6-(5-phospho-D-ribosylamino)uracil + NH4(+) [RHEA:21868]
  5-amino-6-(5-phospho-D-ribitylamino)uracil + NADP(+) = 5-amino-6-(5-phospho-D-ribosylamino)uracil + NADPH + H(+) [RHEA:17845]

Sub-pathway: riboflavin from 2-hydroxy-3-oxobutyl phosphate and 5-amino-6-(D-ribitylamino)uracil
Step 1 of 2: 6,7-dimethyl-8-ribityllumazine synthase (EC 2.5.1.78). Genes: ribH (CRN84_21015, A0A2C6DK73)
  (2S)-2-hydroxy-3-oxobutyl phosphate + 5-amino-6-(D-ribitylamino)uracil = 6,7-dimethyl-8-(1-D-ribityl)lumazine + phosphate + 2 H2O + H(+) [RHEA:26152]
Step 2 of 2: riboflavin synthase (EC 2.5.1.9). Genes: CRN84_15815 (A0A2C6DU33)
  2 6,7-dimethyl-8-(1-D-ribityl)lumazine + H(+) = 5-amino-6-(D-ribitylamino)uracil + riboflavin [RHEA:20772]

Pathway: riboflavin biosynthesis (cofactor biosynthesis) in Budvicia aquatica.
